Organism: Cucurbita moschata. Proteins placed by automatic annotation (unreviewed entries).

Sub-pathway: pyruvate from L-alanine
Step 1 of 1: alanine--glyoxylate transaminase (EC 2.6.1.44); glycine transaminase (EC 2.6.1.4). Genes: LOC111449625 (A0A6J1G0T8), LOC111458746 (A0A6J1GYS3), LOC111458747 (A0A6J1GYV7), LOC111462665 (A0A6J1HG14)
  glyoxylate + L-alanine = glycine + pyruvate [RHEA:24248]
  glycine + 2-oxoglutarate = glyoxylate + L-glutamate [RHEA:14089]

Not placed at a step:
Other members. Genes: LOC111456238 (A0A6J1GP57), LOC111457715 (A0A6J1GUZ6), LOC111464176 (A0A6J1HLX5)

Pathway: L-alanine degradation via transaminase pathway (amino-acid degradation) in Cucurbita moschata.
